Lipopolysaccharide biosynthesis in Pedobacter paludis

Class: Bacterial outer membrane biogenesis. Proteins placed by automatic annotation (unreviewed entries).

Member: 3-deoxy-8-phosphooctulonate synthase (EC 2.5.1.55). Genes: DF947_02060 (A0A317F4E7)
  D-arabinose 5-phosphate + phosphoenolpyruvate + H2O = 3-deoxy-alpha-D-manno-2-octulosonate-8-phosphate + phosphate [RHEA:14053]
